Organism: Sequoiadendron giganteum
Source: MapMan bin assignment (PLAZA 5.0)

Genes assigned to this bin (1):
- SEGI_30643

MapMan bin: Lipid metabolism > lipid degradation > fatty acid degradation > alternative beta-oxidation > monofunctionial hydroxyacyl-CoA dehydrogenase
Identifier: 5.7.3.3.2
Parent bin: Lipid metabolism > lipid degradation > fatty acid degradation > alternative beta-oxidation
